Organism: Ostreococcus lucimarinus
Source: MapMan bin assignment (Mercator4 X4, Ensembl Plants 39)

Genes assigned to this bin (1):
- URE3 (UreG-like nucleotide binding urease assembly protein)

MapMan bin: Amino acid metabolism > degradation > arginine > urease accessory protein activities > ureG-type urease accessory protein
Identifier: 4.2.1.3.3
Parent bin: Amino acid metabolism > degradation > arginine > urease accessory protein activities
